Lysine biosynthesis in Mangrovivirga cuniculi R1DC9

Genome GCF_005166025.1 (Bacteroidota); 9 of 12 orthologous groups present.

- MetL1, Aspartate kinase (COG0527; EC 2.7.2.4): DCC35_RS01520 (WP_137089123.1, 442 aa), DCC35_RS06270 (WP_137089974.1, 426 aa), DCC35_RS15090 (WP_137091591.1, 818 aa), DCC35_RS19810 (WP_137092446.1, 955 aa)
  L-aspartate + ATP = 4-phospho-L-aspartate + ADP
- DapA, 4-hydroxy-tetrahydrodipicolinate synthase (COG0329; EC 4.3.3.7): DCC35_RS14525 (WP_137091490.1, 295 aa)
  L-aspartate 4-semialdehyde + pyruvate = (2S,4S)-4-hydroxy-2,3,4,5-tetrahydrodipicolinate + H2O + H(+)
- DapB, 4-hydroxy-tetrahydrodipicolinate reductase (COG0289; EC 1.17.1.8): DCC35_RS15320 (WP_137091635.1, 244 aa)
  (1) (S)-2,3,4,5-tetrahydrodipicolinate + NAD(+) + H2O = (2S,4S)-4-hydroxy-2,3,4,5-tetrahydrodipicolinate + NADH + H(+). (2) (S)-2,3,4,5-tetrahydrodipicolinate + NADP(+) + H2O = (2S,4S)-4-hydroxy-2,3,4,5-tetrahydrodipicolinate + NADPH + H(+)
- DapD, Tetrahydrodipicolinate N-succinyltransferase (COG2171; EC 2.3.1.117): DCC35_RS10145 (WP_137090685.1, 271 aa), DCC35_RS17875 (WP_137092086.1, 210 aa)
  (S)-2,3,4,5-tetrahydrodipicolinate + succinyl-CoA + H2O = (S)-2-succinylamino-6-oxoheptanedioate + CoA
- AbgB, N-acetyldiaminopimelate deacetylase (COG1473; EC 3.5.1.47): DCC35_RS01920 (WP_137089197.1, 432 aa), DCC35_RS02050 (WP_137089223.1, 385 aa), DCC35_RS02565 (WP_137089316.1, 400 aa)
  N-acetyl-(2S,6S)-2,6-diaminopimelate + H2O = (2S,6S)-2,6-diaminopimelate + acetate
- DapF, Diaminopimelate epimerase (COG0253; EC 5.1.1.7): DCC35_RS02580 (WP_137089319.1, 260 aa)
  (2S,6S)-2,6-diaminopimelate = meso-2,6-diaminopimelate
- LysA, Diaminopimelate decarboxylase (COG0019; EC 4.1.1.20): DCC35_RS00935 (WP_137089013.1, 411 aa), DCC35_RS11115 (WP_137090862.1, 380 aa)
  meso-2,6-diaminopimelate + H(+) = L-lysine + CO2
- LysX, LysW-2-aminoadipate ligase (COG0189; EC 6.3.2.43): DCC35_RS17565 (WP_137092030.1, 290 aa), DCC35_RS18895 (WP_137092275.1, 484 aa)
  [amino-group carrier protein]-C-terminal-L-glutamate + L-2-aminoadipate + ATP = [amino-group carrier protein]-C-terminal-N-(1,4-dicarboxybutan-1-yl)-L-glutamine + ADP + phosphate + H(+)
- Saccharopine reductase, EC 1.5.1.10 (COG1748): DCC35_RS11110 (WP_137090861.1, 397 aa), DCC35_RS15535 (WP_137091674.1, 449 aa)
Not found in this genome: Asd (COG0136), ARO8 (COG1167), Lys2b (COG3320)
